Organism: Sphingobium chungbukense. Proteins placed by automatic annotation (unreviewed entries).

Sub-pathway: succinyl-CoA from propanoyl-CoA
Step 1 of 3: propionyl-CoA carboxylase (EC 6.4.1.3). Genes: YP76_07240 (A0A0M3AVY7)
  propanoyl-CoA + hydrogencarbonate + ATP = (S)-methylmalonyl-CoA + ADP + phosphate + H(+) [RHEA:23720]

Pathway: propanoyl-CoA degradation (metabolic intermediate metabolism) in Sphingobium chungbukense.
